Organism: Pisum sativum
Source: MapMan bin assignment (PLAZA 5.0)

Genes assigned to this bin (2):
- Psat5g097360
- Psat7g077320

MapMan bin: Protein translocation > nucleus > nucleocytoplasmic transport > RanGDP-specific nuclear import factor (NTF2)
Identifier: 23.5.1.6
Parent bin: Protein translocation > nucleus > nucleocytoplasmic transport
